Glycerol degradation via glycerol kinase pathway in Reticulibacter mediterranei

Class: Polyol metabolism. Proteins placed by automatic annotation (unreviewed entries).

Sub-pathway: sn-glycerol 3-phosphate from glycerol
Step 1 of 1: glycerol kinase (EC 2.7.1.30). Genes: glpK2_1 (KSF_053870, A0A8J3IGZ5), glpK2_2 (KSF_055340, A0A8J3IJ45), glpK2_3 (KSF_055440, A0A8J3IUH5)
  glycerol + ATP = sn-glycerol 3-phosphate + ADP + H(+) [RHEA:21644]
